# Phototransduction - fly - Cyclopterus lumpus (lumpfish)
KEGG pathway clum04745
Organism: Cyclopterus lumpus (lumpfish) (Eukaryotes > Animals > Fishes > other Teleostei)
Derived from the reference map by orthology, which does not show that the pathway is active here.
Class: Organismal Systems > Sensory system

[Interactions and regulation (reference wiring, genes placed by orthology)]
- Key: -> activation, -| inhibition, => induced expression, =| repressed expression, --- binding, -+- dissociation, ..> indirect effect, -/- lost interaction, ... state change.
- calml4a group (calml4a, calm1b, calm3a, calm2a, calm1a, 117730495 [CALM]) --- myo3a/myo3b
- myo3a/myo3b --- actb2 group (actb2, actb1, 117736034 [ACTB_G1], 117736035 [ACTB_G1])
- gng13b group (gng13b, 117729273 [GNAQ], 117736126 [GNAQ], 117740833 [GNAQ], 117734545 [GNG13]) -> plcb2 group (plcb2, plcb3, 117727266 [PLCB], 117727721 [PLCB], 117743988 [PLCB])
- plcb2 group -> Diacylglycerol; D-myo-Inositol 1,4,5-trisphosphate
- Diacylglycerol -> prkcaa/si:ch73-374l24.1
- prkcaa/si:ch73-374l24.1 -> trpc4b/trpc4a (phosphorylation)
- D-myo-Inositol 1,4,5-trisphosphate -> itpr1b/117731168 [ITPR1]
- Arachidonate -> trpc4b/trpc4a
- Calcium cation -> prkcaa/si:ch73-374l24.1
- Calcium cation --- calml4a group
- Calcium cation ..> trpc4b/trpc4a

[Genes]
- grk3 (117740105): beta-adrenergic receptor kinase 2 isoform X1 [K00910; EC 2.7.11.15]
- calml4a (117726294): calmodulin-like protein 4a [K02183]
- calm1b (117727166): calmodulin-1b [K02183]
- 117730495: LOW QUALITY PROTEIN: calglandulin-like [K02183]
- calm3a (117741237): calmodulin 3a (phosphorylase kinase, delta) isoform X1 [K02183]
- calm2a (117743966): calmodulin 2a (phosphorylase kinase, delta) [K02183]
- calm1a (117751249): calmodulin-1a isoform X1 [K02183]
- prkcaa (117733655): protein kinase C, alpha, a [K02677; EC 2.7.11.13]
- si:ch73-374l24.1 (117735288): protein kinase C alpha type isoform X1 [K02677; EC 2.7.11.13]
- camk2d2 (117731103): calcium/calmodulin-dependent protein kinase type II delta 2 chain isoform X1 [K04515; EC 2.7.11.17]
- camk2b1 (117736189): calcium/calmodulin-dependent protein kinase (CaM kinase) II beta 1 isoform X1 [K04515; EC 2.7.11.17]
- camk2b2 (117740184): calcium/calmodulin-dependent protein kinase type II subunit beta [K04515; EC 2.7.11.17]
- camk2a (117742710): calcium/calmodulin-dependent protein kinase type II subunit alpha isoform X1 [K04515; EC 2.7.11.17]
- camk2g2 (117743645): calcium/calmodulin-dependent protein kinase type II subunit gamma isoform X1 [K04515; EC 2.7.11.17]
- camk2d1 (117747815): calcium/calmodulin-dependent protein kinase type II delta 1 chain isoform X1 [K04515; EC 2.7.11.17]
- 117748632: calcium/calmodulin-dependent protein kinase type II subunit gamma-like isoform X1 [K04515; EC 2.7.11.17]
- 117734545: guanine nucleotide-binding protein G(I)/G(S)/G(O) subunit gamma-13 [K04547]
- gng13b (117735236): guanine nucleotide-binding protein G(I)/G(S)/G(O) subunit gamma-13 [K04547]
- 117729273: guanine nucleotide-binding protein G(q) subunit alpha-like isoform X1 [K04634]
- 117736126: guanine nucleotide-binding protein G(q) subunit alpha [K04634]
- 117740833: guanine nucleotide-binding protein G(q) subunit alpha-like isoform X1 [K04634]
- itpr1b (117730310): inositol 1,4,5-trisphosphate receptor type 1 isoform X1 [K04958]
- 117731168: inositol 1,4,5-trisphosphate receptor type 1-like isoform X1 [K04958]
- trpc4b (117741486): transient receptor potential cation channel subfamily C member 4 [K04967]
- trpc4a (117742605): transient receptor potential cation channel subfamily C member 4 [K04967]
- actb2 (117734597): actin, cytoplasmic 2 [K05692]
- 117736034: actin, cytoplasmic 1-like [K05692]
- 117736035: actin, cytoplasmic 1-like [K05692]
- actb1 (117739169): actin, cytoplasmic 1 [K05692]
- plcb2 (117725449): 1-phosphatidylinositol 4,5-bisphosphate phosphodiesterase beta-2 [K05858; EC 3.1.4.11]
- 117727266: 1-phosphatidylinositol 4,5-bisphosphate phosphodiesterase beta-4-like isoform X1 [K05858; EC 3.1.4.11]
- 117727721: 1-phosphatidylinositol 4,5-bisphosphate phosphodiesterase beta-1-like [K05858; EC 3.1.4.11]
- 117743988: 1-phosphatidylinositol 4,5-bisphosphate phosphodiesterase beta-1 [K05858; EC 3.1.4.11]
- plcb3 (117748011): 1-phosphatidylinositol 4,5-bisphosphate phosphodiesterase beta-3 [K05858; EC 3.1.4.11]
- myo3a (117749709): myosin-IIIa [K08834; EC 2.7.11.1]
- myo3b (117750286): myosin-IIIb isoform X1 [K08834; EC 2.7.11.1]
- daglb (117748557): sn1-specific diacylglycerol lipase [K13806; EC 3.1.1.116]
- dagla (117751463): sn1-specific diacylglycerol lipase [K13806; EC 3.1.1.116]
- 117736416: serine/threonine-protein phosphatase with EF-hands 2 [K13807; EC 3.1.3.16]
- 117740704: serine/threonine-protein phosphatase with EF-hands 2-like [K13807; EC 3.1.3.16]
- ppef1 (117751370): serine/threonine-protein phosphatase with EF-hands 1 [K13807; EC 3.1.3.16]
